# Nutrient uptake > metal homeostasis > iron > long-distance iron transport > metal chelator nicotianamine transporter (TCR)

Organism: Oropetium thomaeum
Source: MapMan bin assignment (PLAZA 5.0)

Genes assigned to this bin (3):
- Ot_Chr2_g10953
- Ot_Chr1_g21192
- Ot_Chr1_g22013

Identifier: 25.4.2.5.3
Parent bin: Nutrient uptake > metal homeostasis > iron > long-distance iron transport
